Chorismate biosynthesis in Algoriphagus iocasae

Class: Metabolic intermediate biosynthesis. Proteins placed by automatic annotation (unreviewed entries).

Sub-pathway: chorismate from D-erythrose 4-phosphate and phosphoenolpyruvate
Step 3 of 7: 3-dehydroquinate dehydratase (EC 4.2.1.10). Genes: aroQ (FHS59_002708, A0A841MI66)
  3-dehydroquinate = 3-dehydroshikimate + H2O [RHEA:21096]
Step 5 of 7: shikimate kinase (EC 2.7.1.71). Genes: aroK (FHS59_000675, A0A841MCM1)
  shikimate + ATP = 3-phosphoshikimate + ADP + H(+) [RHEA:13121]
Step 6 of 7: 3-phosphoshikimate 1-carboxyvinyltransferase (EC 2.5.1.19). Genes: FHS59_000731 (A0A841MLJ7)
  3-phosphoshikimate + phosphoenolpyruvate = 5-O-(1-carboxyvinyl)-3-phosphoshikimate + phosphate [RHEA:21256]
Step 7 of 7: chorismate synthase (EC 4.2.3.5). Genes: aroC (FHS59_002410, A0A841MF70)
  5-O-(1-carboxyvinyl)-3-phosphoshikimate = chorismate + phosphate [RHEA:21020]
